AMP biosynthesis via de novo pathway in Streptomyces davaonensis JCM 4913

Class: Purine metabolism. Proteins placed by automatic annotation (unreviewed entries).

Sub-pathway: AMP from IMP
Step 1 of 2: adenylosuccinate synthase (EC 6.3.4.4). Genes: purA (BN159_4199, K4R5E7)
  IMP + L-aspartate + GTP = N(6)-(1,2-dicarboxyethyl)-AMP + GDP + phosphate + 2 H(+) [RHEA:15753]
Step 2 of 2: adenylosuccinate lyase (EC 4.3.2.2). Genes: BN159_7328 (K4RDW9)
  N(6)-(1,2-dicarboxyethyl)-AMP = fumarate + AMP [RHEA:16853]
  (2S)-2-[5-amino-1-(5-phospho-beta-D-ribosyl)imidazole-4-carboxamido]succinate = 5-amino-1-(5-phospho-beta-D-ribosyl)imidazole-4-carboxamide + fumarate [RHEA:23920]
